Organism: Tepidamorphus gemmatus. Proteins placed by automatic annotation (unreviewed entries).

Sub-pathway: CoA from (R)-pantothenate
Step 1 of 5: pantothenate kinase (EC 2.7.1.33). Genes: coaA (EDC22_103232, A0A4R3MHS2)
  (R)-pantothenate + ATP = (R)-4'-phosphopantothenate + ADP + H(+) [RHEA:16373]
Step 3 of 5: phosphopantothenoylcysteine decarboxylase (EC 4.1.1.36); phosphopantothenate--cysteine ligase (CTP) (EC 6.3.2.5). Genes: coaBC (EDC22_103316, A0A4R3MFX2)
  N-[(R)-4-phosphopantothenoyl]-L-cysteine + H(+) = (R)-4'-phosphopantetheine + CO2 [RHEA:16793]
  (R)-4'-phosphopantothenate + L-cysteine + CTP = N-[(R)-4-phosphopantothenoyl]-L-cysteine + CMP + diphosphate + H(+) [RHEA:19397]
Step 4 of 5: pantetheine-phosphate adenylyltransferase (EC 2.7.7.3). Genes: coaD (EDC22_1049, A0A4R3MCU4)
  (R)-4'-phosphopantetheine + ATP + H(+) = 3'-dephospho-CoA + diphosphate [RHEA:19801]
Step 5 of 5: dephospho-CoA kinase (EC 2.7.1.24). Genes: coaE (EDC22_103215, A0A4R3MFG7)
  3'-dephospho-CoA + ATP = ADP + CoA + H(+) [RHEA:18245]

Pathway: coenzyme A biosynthesis (cofactor biosynthesis) in Tepidamorphus gemmatus.
